KBase model GCF_000013565.1, a genome-scale metabolic model of Jannaschia sp. CCS1: subsystems with one or two reactions
The model file names no subsystems; reactions are grouped by the subsystem or pathway that their identifiers have in BiGG, VMH, KEGG or MetaCyc, so a group may be only a fragment of its pathway.

- H2O + Isochorismate -> Pyruvate + 2,3-Dihydroxy-2,3-dihydrobenzoate in the cytosol. Isochorismate pyruvate-hydrolase (EC 3.3.2.1), encoded by JANN_RS15210.
Subsystem: Biosynthesis of siderophore group nonribosomal peptides

- Glycerol-3-phosphate + Ubiquinone-8 -> Glycerone-phosphate + Ubiquinol-8 in the cytosol. sn-glycerol 3-phosphate:ubiquinone-8 oxidoreductase (EC 1.1.5.3, 1.1.99.5), encoded by JANN_RS18665.
- Glycerol-3-phosphate + 2-Demethylmenaquinone 8 -> Glycerone-phosphate + 2-Demethylmenaquinol 8 in the cytosol. anaerobic glycerol-3-phosphate dehydrogenase (EC 1.1.5.3, 1.1.99.5), encoded by JANN_RS18665.
Subsystem: glycerol-3-phosphate to cytochrome bo oxidase electron transfer

- D-Arabinose5-phosphate <-> D-Ribulose5-phosphate in the cytosol. D-arabinose-5-phosphate aldose-ketose-isomerase (EC 5.3.1.13), encoded by JANN_RS00365.
Subsystem: superpathway of (Kdo)2-lipid A biosynthesis

- H2O + PPi -> 2 Phosphate + H+ in the cytosol. diphosphate phosphohydrolase (EC 3.6.1.1), encoded by JANN_RS17030.
Subsystem: (aminomethyl)phosphonate degradation

- H2S2O3 + O-Acetyl-L-serine + trdrd -> Acetate + H+ + Sulfite + L-Cysteine + trdox in the cytosol. O3-acetyl-L-serine:thiosulfate 2-amino-2-carboxyethyltransferase (reducing, L-cysteine-forming) (EC 2.5.1.47, 2.5.1.49), encoded by JANN_RS10115.
Subsystem: Cysteine Metabolism

- NADH + O2 + 2 H+ + 1-Hydroxy-2-naphthoate -> H2O + NAD + CO2 + 1,2-Naphthalenediol in the cytosol. 1-hydroxy-2-naphthoate,NADH:oxygen oxidoreductase (2-hydroxylating, decarboxylating) (EC 1.14.13.1, 1.14.13.135), encoded by JANN_RS13590.
Subsystem: Polycyclic aromatic hydrocarbon degradation

- H2O [cytosol] -> H2O [extracellular space]. H2Ot5, no gene assigned.
- L-Lysine [cytosol] + H+ [extracellular space] <-> L-Lysine [extracellular space] + H+ [cytosol]. L-lysine transport out via proton antiport reversible, encoded by JANN_RS17125 and JANN_RS14060 and JANN_RS16250.
Subsystem: Transport, Vacuolar

- S-Dihydroorotate + Menaquinone 8 -> Orotate + Menaquinol 8 in the cytosol. dihydroorotic acid (menaquinone-8) (EC 1.3.3.1), encoded by JANN_RS15015.
Subsystem: Purine and Pyrimidine Biosynthesis

- H2O + D-fructose-1,6-bisphosphate -> Phosphate + D-fructose-6-phosphate in the cytosol. D-Fructose-1,6-bisphosphate 1-phosphohydrolase (EC 3.1.3.11), encoded by JANN_RS15205.
- D-fructose-1,6-bisphosphate <-> Glycerone-phosphate + Glyceraldehyde3-phosphate in the cytosol. D-fructose-1,6-bisphosphate D-glyceraldehyde-3-phosphate-lyase (glycerone-phosphate-forming) (EC 4.1.2.13), encoded by JANN_RS08575.
Subsystem: Methane metabolism

- L-Glutamate + L-3-Cyanoalanine <-> H2O + gamma-Glutamyl-beta-cyanoalanine in the cytosol. (5-Glutamyl)-peptide:amino-acid 5-glutamyltransferase (EC 2.3.2.2), encoded by JANN_RS13375 and JANN_RS20585.
Subsystem: Cyanoamino acid metabolism

- 0.5 O2 + H+ + Precorrin 3A <-> Precorrin 3B in the cytosol. Precorrin 3A + Oxygen <=> Precorrin 3B, encoded by JANN_RS14855.
Subsystem: Vitamin B12 metabolism

- Muconolactone <-> H+ + cis,cis-Muconate in the cytosol. 2,5-Dihydro-5-oxofuran-2-acetate lyase (decyclizing) (EC 5.5.1.1), encoded by JANN_RS07140.
Subsystem: catechol degradation to beta-ketoadipate

- Glycerol-3-phosphate + strcoa -> CoA + 1-octadecanoyl-sn-glycerol 3-phosphate in the cytosol. acyl-CoA:sn-glycerol-3-phosphate 1-O-acyltransferase (EC 2.3.1.15), encoded by JANN_RS19790 and JANN_RS09055.
Subsystem: superpathway of phospholipid biosynthesis I (bacteria)

- Sedoheptulose 1,7-bisphosphate <-> Glycerone-phosphate + D-Erythrose4-phosphate in the cytosol. Sedoheptulose 1,7-bisphosphate D-glyceraldehyde-3-phosphate-lyase (EC 4.1.2.-, 4.1.2.13), encoded by JANN_RS08575.
- D-fructose-6-phosphate + Glyceraldehyde3-phosphate <-> D-Xylulose5-phosphate + D-Erythrose4-phosphate in the cytosol. D-Fructose 6-phosphate:D-glyceraldehyde-3-phosphate glycolaldehyde transferase (EC 2.2.1.1), encoded by JANN_RS08615.
Subsystem: Carbon fixation in photosynthetic organisms

- ATP + NH3 + Undecaprenyl-diphospho-N-acetylmuramoyl-(N-acetylglucosamine)-L-alanyl-D-glutamyl-L-lysyl-D-alanyl-D-alanine -> ADP + Phosphate + H+ + Undecaprenyl-diphospho-N-acetylmuramoyl-(N-acetylglucosamine)-L-alanyl-D-glutaminyl-L-lysyl-D-alanyl-D-alanine in the cytosol. Undecaprenyl-diphospho-N-acetylmuramoyl-(N-acetylglucosamine)- (EC 6.3.1.2), encoded by JANN_RS07680.
Subsystem: Peptidoglycan Metabolism

- H2O + Benzamide -> NH3 + Benzoate in the cytosol. Acylamide aminohydrolase (EC 3.5.1.4), encoded by JANN_RS18655.
- H2O + 4-Nitrophenyl phosphate -> Phosphate + PNP in the cytosol. 4-Nitrophenyl phosphate phosphohydrolase (EC 3.1.3.1, 3.1.3.2, 3.1.3.41), encoded by JANN_RS18650 and JANN_RS07890 and JANN_RS21915 and JANN_RS00060 and JANN_RS22340 and JANN_RS14670 and JANN_RS07590.
Subsystem: Aminobenzoate degradation

- 2 H+ + 2 O2- -> O2 + H2O2 in the cytosol. Superoxide:superoxide oxidoreductase (EC 1.15.1.1), encoded by JANN_RS11090.
Subsystem: superoxide radicals degradation

- H2O + GTP -> Formate + H+ + 7,8-Dihydroneopterin 3'-triphosphate in the cytosol. GTP 7,8-8,9-dihydrolase (EC 3.5.4.16), encoded by JANN_RS09415.
- 1-4-Dihydroxy-2-naphthoate + Farnesylfarnesylgeraniol -> CO2 + PPi + 2-Demethylmenaquinol 8 in the cytosol. 1,4-dihydroxy-2-naphthoate octaprenyltransferase (EC 2.5.1.74), no gene assigned.
Subsystem: superpathway of chorismate metabolism

- H2O + Choline sulfate -> Sulfate + H+ + Choline in the cytosol. Choline sulfate sulfohydrolase (EC 3.1.6.6), encoded by JANN_RS07570.
Subsystem: choline-O-sulfate degradation

- 2-Oxo-6-aminocaproate -> H2O + H+ + delta1-Piperideine-2-carboxylate in the cytosol. 6-Amino-2-oxohexanoate cyclation, no gene assigned.
- NADH + H+ + Crotonyl-CoA -> NAD + Butyryl-CoA in the cytosol. Butanoyl-CoA:(acceptor) 2,3-oxidoreductase (EC 1.3.1.44, 1.3.8.1), encoded by JANN_RS06435 or JANN_RS19360.
Subsystem: Lysine degradation

- Fumarate + Menaquinol 8 <-> Succinate + Menaquinone 8 in the cytosol. fumarate reductase (EC 1.3.99.1), encoded by (JANN_RS04110 and JANN_RS20105) or (JANN_RS19085 and JANN_RS20100 and JANN_RS04120 and JANN_RS04115) or (JANN_RS20090 and JANN_RS04085 and JANN_RS04110 and JANN_RS20105).
- Fumarate + 2-Demethylmenaquinol 8 <-> Succinate + 2-Demethylmenaquinone 8 in the cytosol. fumarate reductase (EC 1.3.99.1), encoded by (JANN_RS04110 and JANN_RS20105) or (JANN_RS19085 and JANN_RS20100 and JANN_RS04120 and JANN_RS04115) or (JANN_RS20090 and JANN_RS04085 and JANN_RS04110 and JANN_RS20105).
Subsystem: Citric Acid Cycle

- Phosphate + Acetyl-CoA <-> CoA + Acetylphosphate in the cytosol. acetyl-CoA:phosphate acetyltransferase (EC 2.3.1.8), encoded by JANN_RS14435.
Subsystem: Taurine and hypotaurine metabolism

- NADH + O2 + 2 H+ + SALC -> H2O + NAD + CO2 + Catechol in the cytosol. salicylate,NADH:oxygen oxidoreductase (1-hydroxylating, decarboxylating) (EC 1.14.13.1), encoded by JANN_RS13590.
Subsystem: Dioxin degradation

- NADH [cytosol] + 4.5 H+ [cytosol] + Ubiquinone-8 [cytosol] <-> NAD [cytosol] + 3.5 H+ [extracellular space] + Ubiquinol-8 [cytosol]. NADH dehydrogenase (ubiquinone-8 & 3.5 protons) (EC 1.6.5.3), encoded by JANN_RS05990 and JANN_RS06080 and JANN_RS06000 and JANN_RS05960 and JANN_RS06070 and JANN_RS05875 and JANN_RS06040 and JANN_RS06020 and JANN_RS06055 and JANN_RS05985 and JANN_RS05955 and JANN_RS06030 and JANN_RS06085 and JANN_RS06075 and JANN_RS05970.
Subsystem: Oxidoreduction of electron transfer metabolites

- Isopentenyldiphosphate + Farnesyldiphosphate -> PPi + H+ + trans,trans,cis-Geranylgeranyl diphosphate in the cytosol. Farnesyl diphosphate:Isopentenyl diphosphate farnesyl cistransferase (EC 2.5.1.-), encoded by JANN_RS12435.
Subsystem: rubber biosynthesis

- H2O + FAD + H+ + D-Alanine <-> NH3 + Pyruvate + FADH2 in the cytosol. D-Amino acid dehydrogenase (EC 1.4.99.1), encoded by JANN_RS14595 and JANN_RS07150 and JANN_RS16675.
Subsystem: Alanine and Aspartate Metabolism

- NADH + H+ + (2E)-Hexadecenoyl-CoA -> NAD + Palmitoyl-CoA in the cytosol. acyl-CoA dehydrogenase (hexadecanoyl-CoA), encoded by JANN_RS06435.
Subsystem: Lipids

- NAD + 6-Phospho-D-gluconate <-> NADH + CO2 + D-Ribulose5-phosphate in the cytosol. rxn11040 (EC 1.1.1.343, 1.1.1.44), encoded by JANN_RS16470.
Subsystem: heterolactic fermentation

- ADP [cytosol] + Phosphate [cytosol] + 4 H+ [extracellular space] <-> H2O [cytosol] + ATP [cytosol] + 3 H+ [cytosol]. F(1)-ATPase (EC 3.6.3.14, 7.1.2.2), encoded by JANN_RS05315 and JANN_RS03880 and JANN_RS05310 and JANN_RS05325 and JANN_RS05330 and JANN_RS05305 and JANN_RS05320.
Subsystem: ATP biosynthesis

- S-Adenosyl-L-methionine + 8-Amino-7-oxononanoate <-> 7-8-Diaminononanoate + S-Adenosyl-4-methylthio-2-oxobutanoate in the cytosol. S-Adenosyl-L-methionine:8-amino-7-oxononanoate aminotransferase (EC 2.6.1.62), encoded by JANN_RS11780.
Subsystem: Biotin metabolism

- S-Adenosyl-L-methionine + UroporphyrinogenIII <-> S-Adenosyl-homocysteine + H+ + Precorrin 1 in the cytosol. S-adenosyl-L-methionine:uroporphyrinogen-III C-methyltransferase (EC 2.1.1.107), encoded by JANN_RS15440 and JANN_RS09000 and JANN_RS14810.
- S-Adenosyl-L-methionine + Precorrin 1 <-> S-Adenosyl-homocysteine + Precorrin 2 in the cytosol. S-adenosyl-L-methionine:precorrin-1 C-methyltransferase (EC 2.1.1.107), encoded by JANN_RS15440 and JANN_RS09000 and JANN_RS14810.
Subsystem: adenosylcobalamin biosynthesis II (aerobic)

- ATP + CoA + Acetoacetate -> PPi + AMP + H+ + Acetoacetyl-CoA in the cytosol. Acetoacetate:CoA ligase (AMP-forming) (EC 6.2.1.16), encoded by JANN_RS14765 and JANN_RS15805 and JANN_RS07940 and JANN_RS06775 and JANN_RS20370 and JANN_RS06395.
Subsystem: Butanoate metabolism

- NADH + H+ + Ubiquinone-8 -> NAD + Ubiquinol-8 in the cytosol. dihydronicotinamide adenine dinucleotide-coenzyme Q reductase (EC 1.6.5.2, 1.6.5.3, 1.6.5.9), encoded by (JANN_RS12245 and JANN_RS04410) or JANN_RS06410.
- Succinate + Ubiquinone-8 <-> Fumarate + Ubiquinol-8 in the cytosol. fumarate reductase complex (i.e. FRD, involved in anaerobic respiration, repressed in aerobic respiration) (EC 1.3.5.1, 1.3.99.1), encoded by (JANN_RS04110 and JANN_RS20105) or (JANN_RS19085 and JANN_RS20100 and JANN_RS04120 and JANN_RS04115) or (JANN_RS20090 and JANN_RS04085 and JANN_RS04110 and JANN_RS20105).
Subsystem: aerobic respiration I (cytochrome c)

- NAD + CoA + ACTN <-> NADH + Acetyl-CoA + H+ + Acetaldehyde in the cytosol. acetyl-CoA:acetoin O-acetyltransferase (EC 2.3.1.190), encoded by JANN_RS15610.
Subsystem: acetoin degradation

- H2O + ATP + Selenide <-> Phosphate + AMP + 2 H+ + Selenophosphate in the cytosol. ATP:selenide, water phosphotransferase (EC 2.7.9.3), encoded by JANN_RS17540.
Subsystem: Selenocompound metabolism

- Homocysteine + S-Methyl-L-methionine <-> 2 L-Methionine + H+ in the cytosol. S-methylmethionine homocysteine transmethylase (EC 2.1.1.10), encoded by JANN_RS08095 and JANN_RS18600.
Subsystem: L-methionine salvage from L-homocysteine

- NADH + H+ + (2E)-Hexenoyl-CoA -> NAD + Hexanoyl-CoA in the cytosol. trans-2-hexenoyl-CoA  reductase (NAD+) (EC 1.3.1.44), encoded by JANN_RS06435.
Subsystem: pyruvate fermentation to hexanol (engineered)

- H2O + Pyruvate + Ubiquinone-8 -> CO2 + Acetate + Ubiquinol-8 in the cytosol. pyruvic (cytochrome b1) dehydrogenase (EC 1.2.2.2, 1.2.5.1), encoded by JANN_RS15810.
Subsystem: pyruvate to cytochrome bo oxidase electron transfer

- ATP + CoA + ocdca -> PPi + AMP + H+ + strcoa in the cytosol. acyl-coenzyme A ligase (EC 6.2.1.3), encoded by JANN_RS14765 and JANN_RS15805 and JANN_RS07940 and JANN_RS06775 and JANN_RS20370 and JANN_RS06395.
- ATP + CoA + Myristic acid -> PPi + AMP + H+ + Myristoyl-CoA in the cytosol. acyl-coenzyme A ligase (EC 6.2.1.3), encoded by JANN_RS14765 and JANN_RS15805 and JANN_RS07940 and JANN_RS06775 and JANN_RS20370 and JANN_RS06395.
Subsystem: long-chain fatty acid activation

- FADH2 + Methacrylyl-CoA -> FAD + H+ + Isobutyryl-CoA in the cytosol. isobutyryl-CoA dehydrogenase (EC 1.3.8.-), encoded by JANN_RS09680.
Subsystem: L-valine degradation I

- NAD + 3-Hydroxyisobutyrate <-> NADH + H+ + 3-Oxo-2-methylpropanoate in the cytosol. 3-Hydroxy-2-methylpropanoate:NAD+ oxidoreductase (EC 1.1.1.31), encoded by (JANN_RS09670 and JANN_RS08075) or (JANN_RS19385 and JANN_RS03430 and JANN_RS15090).
Subsystem: Valine, leucine, and isoleucine metabolism

- Fumarate + FADH2 -> FAD + Succinate + H+ in the cytosol. Succinate:(acceptor) oxidoreductase (EC 1.3.99.1), encoded by (JANN_RS20100 and JANN_RS04120) or JANN_RS04115 or (JANN_RS20090 and JANN_RS04085 and JANN_RS04110 and JANN_RS20105) or JANN_RS19085.
Subsystem: Carbon fixation pathways in prokaryotes

- NAD + CoA + 2-Oxoglutarate <-> NADH + CO2 + Succinyl-CoA in the cytosol. 2-Oxoglutarate dehydrogenase complex (EC 1.2.1.M9, 1.2.4.2, 1.8.1.4), encoded by JANN_RS04220 or JANN_RS04250 or JANN_RS04225.
Subsystem: superpathway of cytosolic glycolysis (plants), pyruvate dehydrogenase and TCA cycle

- H+ [extracellular space] + K+ [cytosol] <-> H+ [cytosol] + K+ [extracellular space]. potassium transport out via proton antiport (EC 2.A.37.-.-), encoded by (JANN_RS09430 and JANN_RS17970 and JANN_RS11360) or (JANN_RS11355 and JANN_RS17975).
Subsystem: Channel-type facilitator

- H2O + Acrylamide -> NH3 + Acrylate in the cytosol. AMID5 (EC 3.5.1.4), encoded by JANN_RS18655.
Subsystem: Styrene degradation

- UDP-glucose + D-glucose-6-phosphate <-> UDP + Trehalose 6-phosphate in the cytosol. UDPglucose:D-glucose-6-phosphate 1-alpha-D-glucosyltransferase (EC 2.4.1.15), encoded by JANN_RS10455.
Subsystem: trehalose biosynthesis I

- H2O + DKDI -> H+ + DKH in the cytosol. rxn03931 (EC 3.7.1.-), encoded by JANN_RS07200.
Subsystem: Inositol Metabolism

- AMP + Triphosphate <-> ADP + PPi in the cytosol. adenylate kinase (Inorganic triphosphate), encoded by JANN_RS03110.
Subsystem: Nucleotide Metabolism

- S-Dihydroorotate + Ubiquinone-8 -> Orotate + Ubiquinol-8 in the cytosol. (S)-dihydroorotate:quinone oxidoreductase (EC 1.3.3.1, 1.3.5.2), encoded by JANN_RS15015.
Subsystem: superpathway of histidine, purine, and pyrimidine biosynthesis

- K+ [extracellular space] <-> K+ [cytosol]. Potassium uptake (EC 1.A.1.-.-), encoded by JANN_RS18535 and JANN_RS10120 and JANN_RS00685.
Subsystem: Transport, Outer Membrane Porin

- NADP + D-glucose-6-phosphate <-> NADPH + H+ + 6-phospho-D-glucono-1-5-lactone in the cytosol. D-glucose-6-phosphate:NADP+ 1-oxidoreductase (EC 1.1.1.363, 1.1.1.49), encoded by JANN_RS09985.
Subsystem: pentose phosphate pathway (oxidative branch) I

- ATP + CoA + octadecenoate -> PPi + AMP + Octadecenoyl-CoA in the cytosol. fatty-acid--CoA ligase (octadecenoate), encoded by JANN_RS14765 and JANN_RS15805 and JANN_RS07940 and JANN_RS06775 and JANN_RS20370 and JANN_RS06395.
Subsystem: Fatty acid activation

- 3 H+ + kdo2-lipid a + ADP-L-glycero-D-manno-heptose -> ADP + heptosyl-kdo2-lipidA in the cytosol. heptosyltransferase I (LPS core synthesis) (EC 2.4.-.-), no gene assigned.
- ADP-L-glycero-D-manno-heptose + heptosyl-kdo2-lipidA -> ADP + heptosyl-heptosyl-kdo2-lipidA in the cytosol. heptosyltransferase II (LPS core synthesis) (EC 2.-.-.-), no gene assigned.
Subsystem: Lipid A-core biosynthesis (E. coli K-12)

- NADH + CO2 + Isovaleryl-CoA -> NAD + CoA + 4MOP in the cytosol. 4-methyl-2-oxopentanoate:NAD+ oxidoreductase (CoA-mehtylpropanoylating) (EC 1.2.1.25), no gene assigned.
Subsystem: L-leucine degradation I

- Ca2+ [extracellular space] + H+ [cytosol] -> Ca2+ [cytosol] + H+ [extracellular space]. calcium transport in/out via proton antiporter (EC 2.A.19.-.-), no gene assigned.
Subsystem: Transport, extracellular

- NADPH + NH3 + 2 H+ + tetrahydrodipicolinate -> NADP + meso-2,6-Diaminopimelate in the cytosol. diaminopimelate dehydrogenase, no gene assigned.
Subsystem: Threonine and Lysine Metabolism

- Pyruvate + L-Aspartate4-semialdehyde -> 2 H2O + H+ + Dihydrodipicolinate in the cytosol. L-Aspartate-4-semialdehyde hydro-lyase (adding pyruvate and cyclizing) (EC 4.2.1.52), no gene assigned.
Subsystem: L-lysine biosynthesis I

- Isopentenyldiphosphate + all-trans-Hexaprenyl diphosphate -> PPi + H+ + all-trans-Heptaprenyl diphosphate in the cytosol. trans-hexaprenyltranstransferase (EC 2.5.1.-, 2.5.1.30), no gene assigned.
Subsystem: Teichoic acid biosynthesis

- 16 NADPH + 15 H+ + Acetoacetyl-ACP + 7 Malonyl-acyl-carrierprotein- -> 8 H2O + 16 NADP + 7 CO2 + 7 ACP + Octadecanoyl-ACP in the cytosol. Fatty acid biosynthesis (n-C18:0), no gene assigned.
Subsystem: Fatty acid synthesis